Regulon: Ciclev10012016m.g targets (part 1 of 3)
Species: Citrus clementina
Database: PlantRegMap
Method: promoter scan with the factor's binding motif, no further support

Genes with the motif in their promoter (4289):
Ciclev10000001m.g Ciclev10000009m.g Ciclev10000015m.g Ciclev10000021m.g Ciclev10000038m.g Ciclev10000047m.g Ciclev10000060m.g Ciclev10000062m.g Ciclev10000065m.g Ciclev10000069m.g Ciclev10000072m.g Ciclev10000079m.g Ciclev10000080m.g Ciclev10000083m.g Ciclev10000085m.g Ciclev10000096m.g Ciclev10000108m.g Ciclev10000111m.g Ciclev10000116m.g Ciclev10000118m.g Ciclev10000122m.g Ciclev10000133m.g Ciclev10000147m.g Ciclev10000152m.g Ciclev10000167m.g
Ciclev10000172m.g Ciclev10000175m.g Ciclev10000179m.g Ciclev10000182m.g Ciclev10000183m.g Ciclev10000185m.g Ciclev10000192m.g Ciclev10000202m.g Ciclev10000205m.g Ciclev10000208m.g Ciclev10000209m.g Ciclev10000217m.g Ciclev10000227m.g Ciclev10000238m.g Ciclev10000263m.g Ciclev10000273m.g Ciclev10000277m.g Ciclev10000286m.g Ciclev10000307m.g Ciclev10000312m.g Ciclev10000313m.g Ciclev10000326m.g Ciclev10000328m.g Ciclev10000337m.g Ciclev10000341m.g
Ciclev10000343m.g Ciclev10000344m.g Ciclev10000345m.g Ciclev10000348m.g Ciclev10000349m.g Ciclev10000354m.g Ciclev10000359m.g Ciclev10000383m.g Ciclev10000387m.g Ciclev10000407m.g Ciclev10000417m.g Ciclev10000420m.g Ciclev10000432m.g Ciclev10000433m.g Ciclev10000434m.g Ciclev10000445m.g Ciclev10000450m.g Ciclev10000459m.g Ciclev10000462m.g Ciclev10000464m.g Ciclev10000465m.g Ciclev10000469m.g Ciclev10000482m.g Ciclev10000487m.g Ciclev10000491m.g
Ciclev10000495m.g Ciclev10000511m.g Ciclev10000515m.g Ciclev10000518m.g Ciclev10000538m.g Ciclev10000541m.g Ciclev10000550m.g Ciclev10000558m.g Ciclev10000566m.g Ciclev10000571m.g Ciclev10000581m.g Ciclev10000585m.g Ciclev10000587m.g Ciclev10000591m.g Ciclev10000593m.g Ciclev10000605m.g Ciclev10000608m.g Ciclev10000610m.g Ciclev10000611m.g Ciclev10000614m.g Ciclev10000620m.g Ciclev10000622m.g Ciclev10000625m.g Ciclev10000643m.g Ciclev10000645m.g
Ciclev10000652m.g Ciclev10000659m.g Ciclev10000664m.g Ciclev10000685m.g Ciclev10000691m.g Ciclev10000693m.g Ciclev10000699m.g Ciclev10000705m.g Ciclev10000709m.g Ciclev10000711m.g Ciclev10000713m.g Ciclev10000715m.g Ciclev10000720m.g Ciclev10000724m.g Ciclev10000725m.g Ciclev10000751m.g Ciclev10000753m.g Ciclev10000756m.g Ciclev10000762m.g Ciclev10000782m.g Ciclev10000793m.g Ciclev10000794m.g Ciclev10000816m.g Ciclev10000821m.g Ciclev10000836m.g
Ciclev10000843m.g Ciclev10000853m.g Ciclev10000855m.g Ciclev10000861m.g Ciclev10000875m.g Ciclev10000878m.g Ciclev10000889m.g Ciclev10000891m.g Ciclev10000905m.g Ciclev10000918m.g Ciclev10000921m.g Ciclev10000926m.g Ciclev10000927m.g Ciclev10000932m.g Ciclev10000940m.g Ciclev10000985m.g Ciclev10001008m.g Ciclev10001011m.g Ciclev10001015m.g Ciclev10001020m.g Ciclev10001022m.g Ciclev10001037m.g Ciclev10001062m.g Ciclev10001076m.g Ciclev10001077m.g
Ciclev10001085m.g Ciclev10001086m.g Ciclev10001096m.g Ciclev10001111m.g Ciclev10001121m.g Ciclev10001125m.g Ciclev10001139m.g Ciclev10001143m.g Ciclev10001154m.g Ciclev10001155m.g Ciclev10001159m.g Ciclev10001160m.g Ciclev10001170m.g Ciclev10001177m.g Ciclev10001182m.g Ciclev10001192m.g Ciclev10001200m.g Ciclev10001214m.g Ciclev10001235m.g Ciclev10001250m.g Ciclev10001255m.g Ciclev10001264m.g Ciclev10001270m.g Ciclev10001305m.g Ciclev10001335m.g
Ciclev10001346m.g Ciclev10001347m.g Ciclev10001348m.g Ciclev10001352m.g Ciclev10001354m.g Ciclev10001373m.g Ciclev10001386m.g Ciclev10001395m.g Ciclev10001397m.g Ciclev10001398m.g Ciclev10001401m.g Ciclev10001403m.g Ciclev10001413m.g Ciclev10001416m.g Ciclev10001417m.g Ciclev10001426m.g Ciclev10001438m.g Ciclev10001443m.g Ciclev10001456m.g Ciclev10001459m.g Ciclev10001460m.g Ciclev10001461m.g Ciclev10001480m.g Ciclev10001482m.g Ciclev10001488m.g
Ciclev10001508m.g Ciclev10001510m.g Ciclev10001515m.g Ciclev10001524m.g Ciclev10001525m.g Ciclev10001561m.g Ciclev10001564m.g Ciclev10001620m.g Ciclev10001627m.g Ciclev10001636m.g Ciclev10001639m.g Ciclev10001653m.g Ciclev10001655m.g Ciclev10001658m.g Ciclev10001672m.g Ciclev10001679m.g Ciclev10001686m.g Ciclev10001687m.g Ciclev10001706m.g Ciclev10001734m.g Ciclev10001747m.g Ciclev10001753m.g Ciclev10001756m.g Ciclev10001767m.g Ciclev10001773m.g
Ciclev10001783m.g Ciclev10001805m.g Ciclev10001824m.g Ciclev10001857m.g Ciclev10001867m.g Ciclev10001885m.g Ciclev10001906m.g Ciclev10001909m.g Ciclev10001913m.g Ciclev10001914m.g Ciclev10001935m.g Ciclev10001939m.g Ciclev10001948m.g Ciclev10001961m.g Ciclev10001965m.g Ciclev10001979m.g Ciclev10001989m.g Ciclev10002005m.g Ciclev10002023m.g Ciclev10002036m.g Ciclev10002052m.g Ciclev10002089m.g Ciclev10002106m.g Ciclev10002125m.g Ciclev10002135m.g
Ciclev10002139m.g Ciclev10002154m.g Ciclev10002164m.g Ciclev10002166m.g Ciclev10002177m.g Ciclev10002179m.g Ciclev10002183m.g Ciclev10002186m.g Ciclev10002208m.g Ciclev10002211m.g Ciclev10002246m.g Ciclev10002260m.g Ciclev10002268m.g Ciclev10002270m.g Ciclev10002288m.g Ciclev10002299m.g Ciclev10002309m.g Ciclev10002333m.g Ciclev10002345m.g Ciclev10002349m.g Ciclev10002355m.g Ciclev10002376m.g Ciclev10002378m.g Ciclev10002391m.g Ciclev10002394m.g
Ciclev10002399m.g Ciclev10002407m.g Ciclev10002416m.g Ciclev10002422m.g Ciclev10002430m.g Ciclev10002433m.g Ciclev10002471m.g Ciclev10002474m.g Ciclev10002484m.g Ciclev10002505m.g Ciclev10002522m.g Ciclev10002531m.g Ciclev10002542m.g Ciclev10002552m.g Ciclev10002560m.g Ciclev10002596m.g Ciclev10002598m.g Ciclev10002679m.g Ciclev10002694m.g Ciclev10002698m.g Ciclev10002702m.g Ciclev10002721m.g Ciclev10002727m.g Ciclev10002729m.g Ciclev10002730m.g
Ciclev10002735m.g Ciclev10002738m.g Ciclev10002739m.g Ciclev10002747m.g Ciclev10002751m.g Ciclev10002763m.g Ciclev10002795m.g Ciclev10002802m.g Ciclev10002805m.g Ciclev10002812m.g Ciclev10002813m.g Ciclev10002822m.g Ciclev10002827m.g Ciclev10002843m.g Ciclev10002850m.g Ciclev10002879m.g Ciclev10002887m.g Ciclev10002904m.g Ciclev10002916m.g Ciclev10002926m.g Ciclev10002928m.g Ciclev10002971m.g Ciclev10002991m.g Ciclev10002992m.g Ciclev10003013m.g
Ciclev10003017m.g Ciclev10003030m.g Ciclev10003038m.g Ciclev10003039m.g Ciclev10003044m.g Ciclev10003046m.g Ciclev10003069m.g Ciclev10003071m.g Ciclev10003075m.g Ciclev10003078m.g Ciclev10003089m.g Ciclev10003090m.g Ciclev10003095m.g Ciclev10003102m.g Ciclev10003110m.g Ciclev10003114m.g Ciclev10003116m.g Ciclev10003119m.g Ciclev10003120m.g Ciclev10003124m.g Ciclev10003133m.g Ciclev10003152m.g Ciclev10003156m.g Ciclev10003161m.g Ciclev10003164m.g
Ciclev10003169m.g Ciclev10003170m.g Ciclev10003176m.g Ciclev10003180m.g Ciclev10003188m.g Ciclev10003194m.g Ciclev10003197m.g Ciclev10003198m.g Ciclev10003211m.g Ciclev10003229m.g Ciclev10003233m.g Ciclev10003234m.g Ciclev10003237m.g Ciclev10003250m.g Ciclev10003259m.g Ciclev10003261m.g Ciclev10003283m.g Ciclev10003296m.g Ciclev10003313m.g Ciclev10003339m.g Ciclev10003351m.g Ciclev10003352m.g Ciclev10003364m.g Ciclev10003365m.g Ciclev10003369m.g
Ciclev10003372m.g Ciclev10003375m.g Ciclev10003377m.g Ciclev10003379m.g Ciclev10003381m.g Ciclev10003392m.g Ciclev10003406m.g Ciclev10003415m.g Ciclev10003419m.g Ciclev10003420m.g Ciclev10003421m.g Ciclev10003425m.g Ciclev10003428m.g Ciclev10003429m.g Ciclev10003445m.g Ciclev10003446m.g Ciclev10003449m.g Ciclev10003458m.g Ciclev10003463m.g Ciclev10003471m.g Ciclev10003474m.g Ciclev10003475m.g Ciclev10003480m.g Ciclev10003492m.g Ciclev10003505m.g
Ciclev10003507m.g Ciclev10003516m.g Ciclev10003518m.g Ciclev10003522m.g Ciclev10003524m.g Ciclev10003529m.g Ciclev10003530m.g Ciclev10003535m.g Ciclev10003537m.g Ciclev10003538m.g Ciclev10003543m.g Ciclev10003544m.g Ciclev10003545m.g Ciclev10003553m.g Ciclev10003557m.g Ciclev10003559m.g Ciclev10003562m.g Ciclev10003566m.g Ciclev10003576m.g Ciclev10003583m.g Ciclev10003587m.g Ciclev10003590m.g Ciclev10003595m.g Ciclev10003603m.g Ciclev10003606m.g
Ciclev10003616m.g Ciclev10003620m.g Ciclev10003621m.g Ciclev10003624m.g Ciclev10003627m.g Ciclev10003628m.g Ciclev10003631m.g Ciclev10003632m.g Ciclev10003639m.g Ciclev10003640m.g Ciclev10003641m.g Ciclev10003653m.g Ciclev10003666m.g Ciclev10003672m.g Ciclev10003676m.g Ciclev10003684m.g Ciclev10003685m.g Ciclev10003686m.g Ciclev10003687m.g Ciclev10003693m.g Ciclev10003695m.g Ciclev10003704m.g Ciclev10003706m.g Ciclev10003710m.g Ciclev10003715m.g
Ciclev10003718m.g Ciclev10003720m.g Ciclev10003726m.g Ciclev10003736m.g Ciclev10003738m.g Ciclev10003741m.g Ciclev10003742m.g Ciclev10003744m.g Ciclev10003746m.g Ciclev10003760m.g Ciclev10003761m.g Ciclev10003765m.g Ciclev10003769m.g Ciclev10003780m.g Ciclev10003785m.g Ciclev10003786m.g Ciclev10003790m.g Ciclev10003797m.g Ciclev10003815m.g Ciclev10003829m.g Ciclev10003840m.g Ciclev10003846m.g Ciclev10003847m.g Ciclev10003850m.g Ciclev10003855m.g
Ciclev10003859m.g Ciclev10003866m.g Ciclev10003878m.g Ciclev10003890m.g Ciclev10003891m.g Ciclev10003894m.g Ciclev10003896m.g Ciclev10003898m.g Ciclev10003902m.g Ciclev10003903m.g Ciclev10003914m.g Ciclev10003916m.g Ciclev10003917m.g Ciclev10003920m.g Ciclev10003924m.g Ciclev10003938m.g Ciclev10003941m.g Ciclev10003942m.g Ciclev10003944m.g Ciclev10003948m.g Ciclev10003949m.g Ciclev10003954m.g Ciclev10003962m.g Ciclev10003964m.g Ciclev10003977m.g
Ciclev10003984m.g Ciclev10003985m.g Ciclev10003990m.g Ciclev10003996m.g Ciclev10004001m.g Ciclev10004007m.g Ciclev10004008m.g Ciclev10004010m.g Ciclev10004012m.g Ciclev10004020m.g Ciclev10004021m.g Ciclev10004041m.g Ciclev10004050m.g Ciclev10004051m.g Ciclev10004052m.g Ciclev10004055m.g Ciclev10004056m.g Ciclev10004064m.g Ciclev10004077m.g Ciclev10004082m.g Ciclev10004084m.g Ciclev10004103m.g Ciclev10004105m.g Ciclev10004106m.g Ciclev10004115m.g
Ciclev10004116m.g Ciclev10004117m.g Ciclev10004119m.g Ciclev10004124m.g Ciclev10004128m.g Ciclev10004130m.g Ciclev10004137m.g Ciclev10004145m.g Ciclev10004149m.g Ciclev10004152m.g Ciclev10004155m.g Ciclev10004156m.g Ciclev10004158m.g Ciclev10004166m.g Ciclev10004167m.g Ciclev10004169m.g Ciclev10004172m.g Ciclev10004177m.g Ciclev10004180m.g Ciclev10004184m.g Ciclev10004185m.g Ciclev10004192m.g Ciclev10004196m.g Ciclev10004202m.g Ciclev10004207m.g
Ciclev10004208m.g Ciclev10004216m.g Ciclev10004224m.g Ciclev10004226m.g Ciclev10004227m.g Ciclev10004258m.g Ciclev10004259m.g Ciclev10004269m.g Ciclev10004277m.g Ciclev10004295m.g Ciclev10004300m.g Ciclev10004302m.g Ciclev10004308m.g Ciclev10004319m.g Ciclev10004333m.g Ciclev10004340m.g Ciclev10004342m.g Ciclev10004347m.g Ciclev10004351m.g Ciclev10004369m.g Ciclev10004371m.g Ciclev10004373m.g Ciclev10004385m.g Ciclev10004387m.g Ciclev10004390m.g
Ciclev10004410m.g Ciclev10004422m.g Ciclev10004423m.g Ciclev10004429m.g Ciclev10004433m.g Ciclev10004454m.g Ciclev10004458m.g Ciclev10004459m.g Ciclev10004462m.g Ciclev10004465m.g Ciclev10004467m.g Ciclev10004486m.g Ciclev10004499m.g Ciclev10004521m.g Ciclev10004524m.g Ciclev10004533m.g Ciclev10004534m.g Ciclev10004535m.g Ciclev10004539m.g Ciclev10004553m.g Ciclev10004556m.g Ciclev10004566m.g Ciclev10004590m.g Ciclev10004591m.g Ciclev10004596m.g
Ciclev10004597m.g Ciclev10004600m.g Ciclev10004603m.g Ciclev10004616m.g Ciclev10004626m.g Ciclev10004629m.g Ciclev10004633m.g Ciclev10004634m.g Ciclev10004656m.g Ciclev10004659m.g Ciclev10004660m.g Ciclev10004685m.g Ciclev10004687m.g Ciclev10004691m.g Ciclev10004698m.g Ciclev10004707m.g Ciclev10004711m.g Ciclev10004718m.g Ciclev10004721m.g Ciclev10004724m.g Ciclev10004728m.g Ciclev10004729m.g Ciclev10004753m.g Ciclev10004756m.g Ciclev10004776m.g
Ciclev10004784m.g Ciclev10004798m.g Ciclev10004799m.g Ciclev10004800m.g Ciclev10004804m.g Ciclev10004807m.g Ciclev10004809m.g Ciclev10004812m.g Ciclev10004831m.g Ciclev10004838m.g Ciclev10004863m.g Ciclev10004867m.g Ciclev10004891m.g Ciclev10004896m.g Ciclev10004905m.g Ciclev10004909m.g Ciclev10004921m.g Ciclev10004938m.g Ciclev10004942m.g Ciclev10004968m.g Ciclev10004980m.g Ciclev10004981m.g Ciclev10004984m.g Ciclev10004986m.g Ciclev10004996m.g
Ciclev10005001m.g Ciclev10005005m.g Ciclev10005007m.g Ciclev10005012m.g Ciclev10005013m.g Ciclev10005020m.g Ciclev10005033m.g Ciclev10005040m.g Ciclev10005042m.g Ciclev10005058m.g Ciclev10005071m.g Ciclev10005073m.g Ciclev10005087m.g Ciclev10005096m.g Ciclev10005107m.g Ciclev10005119m.g Ciclev10005147m.g Ciclev10005151m.g Ciclev10005167m.g Ciclev10005170m.g Ciclev10005190m.g Ciclev10005208m.g Ciclev10005221m.g Ciclev10005237m.g Ciclev10005260m.g
Ciclev10005281m.g Ciclev10005293m.g Ciclev10005303m.g Ciclev10005315m.g Ciclev10005318m.g Ciclev10005356m.g Ciclev10005365m.g Ciclev10005366m.g Ciclev10005370m.g Ciclev10005395m.g Ciclev10005401m.g Ciclev10005402m.g Ciclev10005417m.g Ciclev10005425m.g Ciclev10005426m.g Ciclev10005428m.g Ciclev10005442m.g Ciclev10005448m.g Ciclev10005466m.g Ciclev10005468m.g Ciclev10005478m.g Ciclev10005479m.g Ciclev10005481m.g Ciclev10005482m.g Ciclev10005483m.g
Ciclev10005489m.g Ciclev10005503m.g Ciclev10005508m.g Ciclev10005526m.g Ciclev10005527m.g Ciclev10005534m.g Ciclev10005541m.g Ciclev10005544m.g Ciclev10005554m.g Ciclev10005557m.g Ciclev10005562m.g Ciclev10005589m.g Ciclev10005596m.g Ciclev10005603m.g Ciclev10005609m.g Ciclev10005629m.g Ciclev10005633m.g Ciclev10005652m.g Ciclev10005665m.g Ciclev10005678m.g Ciclev10005698m.g Ciclev10005726m.g Ciclev10005740m.g Ciclev10005751m.g Ciclev10005787m.g
Ciclev10005795m.g Ciclev10005805m.g Ciclev10005815m.g Ciclev10005823m.g Ciclev10005844m.g Ciclev10005848m.g Ciclev10005849m.g Ciclev10005858m.g Ciclev10005873m.g Ciclev10005878m.g Ciclev10005879m.g Ciclev10005883m.g Ciclev10005884m.g Ciclev10005891m.g Ciclev10005892m.g Ciclev10005894m.g Ciclev10005898m.g Ciclev10005901m.g Ciclev10005915m.g Ciclev10005922m.g Ciclev10005938m.g Ciclev10005941m.g Ciclev10005943m.g Ciclev10005968m.g Ciclev10005983m.g
Ciclev10006004m.g Ciclev10006005m.g Ciclev10006030m.g Ciclev10006039m.g Ciclev10006042m.g Ciclev10006075m.g Ciclev10006088m.g Ciclev10006099m.g Ciclev10006110m.g Ciclev10006127m.g Ciclev10006128m.g Ciclev10006134m.g Ciclev10006136m.g Ciclev10006137m.g Ciclev10006148m.g Ciclev10006151m.g Ciclev10006159m.g Ciclev10006195m.g Ciclev10006199m.g Ciclev10006203m.g Ciclev10006209m.g Ciclev10006210m.g Ciclev10006214m.g Ciclev10006218m.g Ciclev10006223m.g
Ciclev10006230m.g Ciclev10006231m.g Ciclev10006239m.g Ciclev10006278m.g Ciclev10006280m.g Ciclev10006291m.g Ciclev10006296m.g Ciclev10006311m.g Ciclev10006321m.g Ciclev10006340m.g Ciclev10006349m.g Ciclev10006360m.g Ciclev10006371m.g Ciclev10006389m.g Ciclev10006399m.g Ciclev10006410m.g Ciclev10006416m.g Ciclev10006428m.g Ciclev10006433m.g Ciclev10006437m.g Ciclev10006444m.g Ciclev10006445m.g Ciclev10006464m.g Ciclev10006482m.g Ciclev10006484m.g
Ciclev10006487m.g Ciclev10006489m.g Ciclev10006491m.g Ciclev10006501m.g Ciclev10006502m.g Ciclev10006511m.g Ciclev10006514m.g Ciclev10006524m.g Ciclev10006527m.g Ciclev10006544m.g Ciclev10006545m.g Ciclev10006554m.g Ciclev10006555m.g Ciclev10006573m.g Ciclev10006578m.g Ciclev10006582m.g Ciclev10006585m.g Ciclev10006590m.g Ciclev10006594m.g Ciclev10006608m.g Ciclev10006619m.g Ciclev10006620m.g Ciclev10006621m.g Ciclev10006625m.g Ciclev10006631m.g
Ciclev10006632m.g Ciclev10006635m.g Ciclev10006638m.g Ciclev10006639m.g Ciclev10006642m.g Ciclev10006644m.g Ciclev10006648m.g Ciclev10006652m.g Ciclev10006662m.g Ciclev10006666m.g Ciclev10006667m.g Ciclev10006670m.g Ciclev10006672m.g Ciclev10006679m.g Ciclev10006690m.g Ciclev10006699m.g Ciclev10006702m.g Ciclev10006711m.g Ciclev10006717m.g Ciclev10006722m.g Ciclev10006741m.g Ciclev10006745m.g Ciclev10006749m.g Ciclev10006755m.g Ciclev10006780m.g
Ciclev10006783m.g Ciclev10006785m.g Ciclev10006798m.g Ciclev10006803m.g Ciclev10006804m.g Ciclev10006806m.g Ciclev10006812m.g Ciclev10006822m.g Ciclev10006824m.g Ciclev10006828m.g Ciclev10006829m.g Ciclev10006840m.g Ciclev10006848m.g Ciclev10006849m.g Ciclev10006850m.g Ciclev10006855m.g Ciclev10006856m.g Ciclev10006857m.g Ciclev10006861m.g Ciclev10006864m.g Ciclev10006877m.g Ciclev10006886m.g Ciclev10006888m.g Ciclev10006891m.g Ciclev10006893m.g
Ciclev10006895m.g Ciclev10006919m.g Ciclev10006922m.g Ciclev10006946m.g Ciclev10006985m.g Ciclev10006997m.g Ciclev10006999m.g Ciclev10007002m.g Ciclev10007017m.g Ciclev10007025m.g Ciclev10007030m.g Ciclev10007032m.g Ciclev10007036m.g Ciclev10007044m.g Ciclev10007045m.g Ciclev10007049m.g Ciclev10007060m.g Ciclev10007061m.g Ciclev10007064m.g Ciclev10007092m.g Ciclev10007100m.g Ciclev10007116m.g Ciclev10007117m.g Ciclev10007121m.g Ciclev10007126m.g
Ciclev10007133m.g Ciclev10007154m.g Ciclev10007155m.g Ciclev10007161m.g Ciclev10007162m.g Ciclev10007177m.g Ciclev10007181m.g Ciclev10007186m.g Ciclev10007188m.g Ciclev10007189m.g Ciclev10007191m.g Ciclev10007202m.g Ciclev10007207m.g Ciclev10007213m.g Ciclev10007216m.g Ciclev10007219m.g Ciclev10007232m.g Ciclev10007236m.g Ciclev10007241m.g Ciclev10007254m.g Ciclev10007255m.g Ciclev10007261m.g Ciclev10007266m.g Ciclev10007267m.g Ciclev10007268m.g
Ciclev10007272m.g Ciclev10007273m.g Ciclev10007284m.g Ciclev10007289m.g Ciclev10007292m.g Ciclev10007293m.g Ciclev10007295m.g Ciclev10007304m.g Ciclev10007306m.g Ciclev10007308m.g Ciclev10007309m.g Ciclev10007311m.g Ciclev10007312m.g Ciclev10007314m.g Ciclev10007317m.g Ciclev10007340m.g Ciclev10007350m.g Ciclev10007356m.g Ciclev10007362m.g Ciclev10007366m.g Ciclev10007384m.g Ciclev10007389m.g Ciclev10007390m.g Ciclev10007396m.g Ciclev10007397m.g
Ciclev10007398m.g Ciclev10007402m.g Ciclev10007403m.g Ciclev10007423m.g Ciclev10007444m.g Ciclev10007445m.g Ciclev10007465m.g Ciclev10007467m.g Ciclev10007497m.g Ciclev10007505m.g Ciclev10007507m.g Ciclev10007518m.g Ciclev10007522m.g Ciclev10007548m.g Ciclev10007552m.g Ciclev10007558m.g Ciclev10007562m.g Ciclev10007572m.g Ciclev10007586m.g Ciclev10007587m.g Ciclev10007588m.g Ciclev10007596m.g Ciclev10007618m.g Ciclev10007621m.g Ciclev10007631m.g
Ciclev10007641m.g Ciclev10007643m.g Ciclev10007644m.g Ciclev10007654m.g Ciclev10007669m.g Ciclev10007682m.g Ciclev10007683m.g Ciclev10007689m.g Ciclev10007695m.g Ciclev10007699m.g Ciclev10007700m.g Ciclev10007703m.g Ciclev10007716m.g Ciclev10007723m.g Ciclev10007731m.g Ciclev10007734m.g Ciclev10007736m.g Ciclev10007739m.g Ciclev10007764m.g Ciclev10007765m.g Ciclev10007779m.g Ciclev10007788m.g Ciclev10007794m.g Ciclev10007795m.g Ciclev10007801m.g
Ciclev10007803m.g Ciclev10007804m.g Ciclev10007818m.g Ciclev10007837m.g Ciclev10007841m.g Ciclev10007847m.g Ciclev10007849m.g Ciclev10007851m.g Ciclev10007853m.g Ciclev10007857m.g Ciclev10007864m.g Ciclev10007877m.g Ciclev10007882m.g Ciclev10007883m.g Ciclev10007904m.g Ciclev10007959m.g Ciclev10007965m.g Ciclev10007978m.g Ciclev10007981m.g Ciclev10007989m.g Ciclev10007992m.g Ciclev10007993m.g Ciclev10007996m.g Ciclev10008001m.g Ciclev10008002m.g
Ciclev10008017m.g Ciclev10008048m.g Ciclev10008068m.g Ciclev10008079m.g Ciclev10008087m.g Ciclev10008089m.g Ciclev10008090m.g Ciclev10008096m.g Ciclev10008098m.g Ciclev10008122m.g Ciclev10008131m.g Ciclev10008136m.g Ciclev10008139m.g Ciclev10008144m.g Ciclev10008150m.g Ciclev10008153m.g Ciclev10008156m.g Ciclev10008167m.g Ciclev10008169m.g Ciclev10008176m.g Ciclev10008184m.g Ciclev10008192m.g Ciclev10008197m.g Ciclev10008255m.g Ciclev10008257m.g
Ciclev10008268m.g Ciclev10008269m.g Ciclev10008274m.g Ciclev10008287m.g Ciclev10008296m.g Ciclev10008310m.g Ciclev10008338m.g Ciclev10008355m.g Ciclev10008357m.g Ciclev10008365m.g Ciclev10008366m.g Ciclev10008420m.g Ciclev10008432m.g Ciclev10008480m.g Ciclev10008501m.g Ciclev10008536m.g Ciclev10008537m.g Ciclev10008555m.g Ciclev10008557m.g Ciclev10008561m.g Ciclev10008568m.g Ciclev10008577m.g Ciclev10008579m.g Ciclev10008604m.g Ciclev10008607m.g
Ciclev10008628m.g Ciclev10008633m.g Ciclev10008639m.g Ciclev10008694m.g Ciclev10008745m.g Ciclev10008750m.g Ciclev10008758m.g Ciclev10008764m.g Ciclev10008768m.g Ciclev10008781m.g Ciclev10008785m.g Ciclev10008790m.g Ciclev10008808m.g Ciclev10008812m.g Ciclev10008813m.g Ciclev10008821m.g Ciclev10008836m.g Ciclev10008839m.g Ciclev10008843m.g Ciclev10008847m.g Ciclev10008854m.g Ciclev10008862m.g Ciclev10008866m.g Ciclev10008868m.g Ciclev10008878m.g
Ciclev10008880m.g Ciclev10008885m.g Ciclev10008898m.g Ciclev10008915m.g Ciclev10008919m.g Ciclev10008921m.g Ciclev10008953m.g Ciclev10008958m.g Ciclev10008977m.g Ciclev10009016m.g Ciclev10009028m.g Ciclev10009036m.g Ciclev10009037m.g Ciclev10009046m.g Ciclev10009068m.g Ciclev10009072m.g Ciclev10009083m.g Ciclev10009098m.g Ciclev10009102m.g Ciclev10009108m.g Ciclev10009140m.g Ciclev10009147m.g Ciclev10009151m.g Ciclev10009167m.g Ciclev10009188m.g
Ciclev10009189m.g Ciclev10009198m.g Ciclev10009236m.g Ciclev10009240m.g Ciclev10009241m.g Ciclev10009260m.g Ciclev10009264m.g Ciclev10009275m.g Ciclev10009282m.g Ciclev10009310m.g Ciclev10009325m.g Ciclev10009352m.g Ciclev10009354m.g Ciclev10009355m.g Ciclev10009358m.g Ciclev10009361m.g Ciclev10009372m.g Ciclev10009415m.g Ciclev10009423m.g Ciclev10009429m.g Ciclev10009453m.g Ciclev10009459m.g Ciclev10009500m.g Ciclev10009524m.g Ciclev10009540m.g
Ciclev10009542m.g Ciclev10009573m.g Ciclev10009574m.g Ciclev10009593m.g Ciclev10009594m.g Ciclev10009603m.g Ciclev10009626m.g Ciclev10009634m.g Ciclev10009652m.g Ciclev10009655m.g Ciclev10009664m.g Ciclev10009709m.g Ciclev10009718m.g Ciclev10009724m.g Ciclev10009728m.g Ciclev10009733m.g Ciclev10009738m.g Ciclev10009739m.g Ciclev10009752m.g Ciclev10009759m.g Ciclev10009764m.g Ciclev10009783m.g Ciclev10009784m.g Ciclev10009788m.g Ciclev10009789m.g
Ciclev10009792m.g Ciclev10009804m.g Ciclev10009808m.g Ciclev10009811m.g Ciclev10009827m.g Ciclev10009848m.g Ciclev10009861m.g Ciclev10009863m.g Ciclev10009878m.g Ciclev10009880m.g Ciclev10009892m.g Ciclev10009899m.g Ciclev10009900m.g Ciclev10009903m.g Ciclev10009909m.g Ciclev10009912m.g Ciclev10009914m.g Ciclev10009930m.g Ciclev10009935m.g Ciclev10009942m.g Ciclev10009952m.g Ciclev10009953m.g Ciclev10009955m.g Ciclev10009991m.g Ciclev10009996m.g
Ciclev10010028m.g Ciclev10010044m.g Ciclev10010045m.g Ciclev10010050m.g Ciclev10010053m.g Ciclev10010057m.g Ciclev10010067m.g Ciclev10010095m.g Ciclev10010097m.g Ciclev10010101m.g Ciclev10010105m.g Ciclev10010112m.g Ciclev10010119m.g Ciclev10010121m.g Ciclev10010122m.g Ciclev10010140m.g Ciclev10010142m.g Ciclev10010152m.g Ciclev10010156m.g Ciclev10010169m.g Ciclev10010172m.g Ciclev10010185m.g Ciclev10010193m.g Ciclev10010194m.g Ciclev10010214m.g
Ciclev10010220m.g Ciclev10010221m.g Ciclev10010222m.g Ciclev10010228m.g Ciclev10010239m.g Ciclev10010248m.g Ciclev10010259m.g Ciclev10010268m.g Ciclev10010274m.g Ciclev10010280m.g Ciclev10010290m.g Ciclev10010292m.g Ciclev10010297m.g Ciclev10010298m.g Ciclev10010301m.g Ciclev10010305m.g Ciclev10010322m.g Ciclev10010323m.g Ciclev10010325m.g Ciclev10010334m.g Ciclev10010338m.g Ciclev10010340m.g Ciclev10010341m.g Ciclev10010342m.g Ciclev10010343m.g
Ciclev10010344m.g Ciclev10010348m.g Ciclev10010353m.g Ciclev10010355m.g Ciclev10010356m.g Ciclev10010367m.g Ciclev10010376m.g Ciclev10010392m.g Ciclev10010412m.g Ciclev10010436m.g Ciclev10010439m.g Ciclev10010444m.g Ciclev10010450m.g Ciclev10010465m.g Ciclev10010480m.g Ciclev10010486m.g Ciclev10010491m.g Ciclev10010494m.g Ciclev10010499m.g Ciclev10010502m.g Ciclev10010507m.g Ciclev10010512m.g Ciclev10010516m.g Ciclev10010519m.g Ciclev10010525m.g
Ciclev10010528m.g Ciclev10010533m.g Ciclev10010534m.g Ciclev10010537m.g Ciclev10010540m.g Ciclev10010546m.g Ciclev10010559m.g Ciclev10010561m.g Ciclev10010564m.g Ciclev10010572m.g Ciclev10010579m.g Ciclev10010593m.g Ciclev10010603m.g Ciclev10010614m.g Ciclev10010620m.g Ciclev10010629m.g Ciclev10010631m.g Ciclev10010641m.g Ciclev10010646m.g Ciclev10010647m.g Ciclev10010649m.g Ciclev10010653m.g Ciclev10010670m.g Ciclev10010674m.g Ciclev10010675m.g
Ciclev10010677m.g Ciclev10010678m.g Ciclev10010683m.g Ciclev10010686m.g Ciclev10010693m.g Ciclev10010709m.g Ciclev10010710m.g Ciclev10010714m.g Ciclev10010716m.g Ciclev10010717m.g Ciclev10010726m.g Ciclev10010734m.g Ciclev10010738m.g Ciclev10010743m.g Ciclev10010745m.g Ciclev10010747m.g Ciclev10010751m.g Ciclev10010765m.g Ciclev10010766m.g Ciclev10010769m.g Ciclev10010780m.g Ciclev10010790m.g Ciclev10010792m.g Ciclev10010793m.g Ciclev10010794m.g
Ciclev10010795m.g Ciclev10010802m.g Ciclev10010809m.g Ciclev10010810m.g Ciclev10010813m.g Ciclev10010819m.g Ciclev10010820m.g Ciclev10010823m.g Ciclev10010825m.g Ciclev10010830m.g Ciclev10010834m.g Ciclev10010838m.g Ciclev10010842m.g Ciclev10010858m.g Ciclev10010861m.g Ciclev10010868m.g Ciclev10010870m.g Ciclev10010877m.g Ciclev10010885m.g Ciclev10010889m.g Ciclev10010897m.g Ciclev10010909m.g Ciclev10010910m.g Ciclev10010914m.g Ciclev10010916m.g
Ciclev10010922m.g Ciclev10010925m.g Ciclev10010926m.g Ciclev10010932m.g Ciclev10010933m.g Ciclev10010943m.g Ciclev10010958m.g Ciclev10010962m.g Ciclev10010963m.g Ciclev10010965m.g Ciclev10010969m.g Ciclev10010985m.g Ciclev10010992m.g Ciclev10010995m.g Ciclev10011000m.g Ciclev10011037m.g Ciclev10011045m.g Ciclev10011046m.g Ciclev10011051m.g Ciclev10011055m.g Ciclev10011056m.g Ciclev10011060m.g Ciclev10011066m.g Ciclev10011082m.g Ciclev10011085m.g
Ciclev10011088m.g Ciclev10011108m.g Ciclev10011109m.g Ciclev10011110m.g Ciclev10011124m.g Ciclev10011129m.g Ciclev10011139m.g Ciclev10011142m.g Ciclev10011145m.g Ciclev10011149m.g Ciclev10011153m.g Ciclev10011166m.g Ciclev10011168m.g Ciclev10011182m.g Ciclev10011190m.g Ciclev10011201m.g Ciclev10011209m.g Ciclev10011214m.g Ciclev10011220m.g Ciclev10011230m.g Ciclev10011233m.g Ciclev10011249m.g Ciclev10011251m.g Ciclev10011256m.g Ciclev10011271m.g
Ciclev10011273m.g Ciclev10011285m.g Ciclev10011289m.g Ciclev10011290m.g Ciclev10011292m.g Ciclev10011293m.g Ciclev10011307m.g Ciclev10011315m.g Ciclev10011319m.g Ciclev10011332m.g Ciclev10011335m.g Ciclev10011337m.g Ciclev10011338m.g Ciclev10011342m.g Ciclev10011375m.g Ciclev10011381m.g Ciclev10011382m.g Ciclev10011401m.g Ciclev10011407m.g Ciclev10011418m.g Ciclev10011440m.g Ciclev10011447m.g Ciclev10011449m.g Ciclev10011453m.g Ciclev10011455m.g
Ciclev10011464m.g Ciclev10011466m.g Ciclev10011493m.g Ciclev10011494m.g Ciclev10011503m.g Ciclev10011504m.g Ciclev10011508m.g Ciclev10011513m.g Ciclev10011516m.g Ciclev10011523m.g Ciclev10011533m.g Ciclev10011536m.g Ciclev10011545m.g Ciclev10011551m.g Ciclev10011553m.g Ciclev10011556m.g Ciclev10011574m.g Ciclev10011576m.g Ciclev10011605m.g Ciclev10011616m.g Ciclev10011627m.g Ciclev10011637m.g Ciclev10011642m.g Ciclev10011653m.g Ciclev10011670m.g
